Organism: Candidatus [Bacteroides] periocalifornicus. Proteins placed by automatic annotation (unreviewed entries).

Other members. Genes: lspA (AL399_04240, A0A0Q4B726)

Pathway: lipoprotein biosynthesis (signal peptide cleavage) (protein modification) in Candidatus [Bacteroides] periocalifornicus.
